RNA biosynthesis > transcriptional regulation > transcription factor (NAC)
Physcomitrium patens, MapMan bin assignment (MapMan store resource 542)

Identifier: 15.5.17
Parent bin: RNA biosynthesis > transcriptional regulation

Genes assigned to this bin (34):
- pp3c4_29470v3.1
- pp3c24_8270v3.1
- pp3c19_1580v3.1
- pp3c6_27690v3.1
- pp3c2_32530v3.1
- pp3c5_570v3.1
- pp3c6_28230v3.1
- pp3c3_12890v3.1
- pp3c3_8880v3.1
- pp3c26_13950v3.1
- pp3c3_25610v3.1
- pp3c13_10800v3.1
- pp3c5_630v3.1
- pp3c12_18020v3.1
- pp3c16_23260v3.1
- pp3c8_6080v3.1
- pp3c13_20650v3.1
- pp3c20_18130v3.1
- pp3c23_9520v3.1
- pp3c16_19830v3.1
- pp3c27_7510v3.1
- pp3c7_6590v3.1
- pp3c26_10130v3.1
- pp3c22_130v3.1
- pp3c26_4660v3.1
- pp3c4_20430v3.1
- pp3c6_1310v3.1
- pp3c27_7560v3.1
- pp3c5_740v3.1
- pp3c12_15190v3.1
- pp3c13_6470v3.1
- pp3c4_11490v3.1
- pp3c3_2470v3.1
- pp3c27_7430v3.1
